Organism: Schrenkiella parvula
Source: MapMan bin assignment (PLAZA 5.0)

Genes assigned to this bin (1):
- Sp5g07540

MapMan bin: Photosynthesis > photophosphorylation > photosystem I > LHC-I complex > component LHCa1
Identifier: 1.1.4.1.1
Parent bin: Photosynthesis > photophosphorylation > photosystem I > LHC-I complex
